Threonine biosynthesis in Candidatus Daviesbacteria bacterium

Genome GCA_016432425.1 (Other_Bacteria); 1 of 3 orthologous groups present.

- SrkA, Homoserine kinase (COG2334; EC 2.7.1.39): HYW45_04220 (QQG43367.1, 324 aa)
Not found in this genome: ThrB (COG0083), ThrC (COG0498)
